Regulon: KN538984.1_FG009 targets
Species: Oryza longistaminata
Database: PlantRegMap
Method: promoter motif matches that lie in conserved elements or pass the FunTFBS conservation filter

Targets with a functional binding site (FunTFBS) (44):
KN541349.1_FG001, KN538687.1_FG141, KN539230.1_FG014, KN538719.1_FG011, KN540256.1_FG001, KN538947.1_FG016, KN540644.1_FG002, KN539061.1_FG012, KN539037.1_FG009, KN538894.1_FG059, KN539387.1_FG013, KN539142.1_FG009, KN539265.1_FG001, KN539060.1_FG010, KN538917.1_FG001, KN541572.1_FG003, KN538816.1_FG041, KN539541.1_FG004, KN542816.1_FG001, KN539730.1_FG008, KN539803.1_FG008, KN539808.1_FG009, KN538707.1_FG032, KN539545.1_FG013, KN539250.1_FG008,
KN538956.1_FG001, KN540508.1_FG003, KN539655.1_FG005, KN540351.1_FG004, KN538806.1_FG055, KN538691.1_FG012, KN538920.1_FG021, KN539253.1_FG001, KN538731.1_FG059, KN538687.1_FG204, KN539195.1_FG017, KN538806.1_FG043, KN538760.1_FG012, KN540349.1_FG002, KN541824.1_FG001, KN538990.1_FG005, KN539639.1_FG004, KN538794.1_FG038, KN539848.1_FG001

Targets with a motif in a conserved element (40):
KN538779.1_FG019 KN539043.1_FG013 KN538867.1_FG008 KN540703.1_FG005 KN541787.1_FG003 KN539217.1_FG003 KN539389.1_FG001 KN539051.1_FG008 KN538746.1_FG047 KN540609.1_FG003 KN540729.1_FG001 KN538689.1_FG114 KN541019.1_FG003 KN539063.1_FG002 KN538824.1_FG014 KN539678.1_FG002 KN539162.1_FG012 KN539222.1_FG002 KN539108.1_FG004 KN541340.1_FG001 KN541274.1_FG001 KN538859.1_FG011 KN539099.1_FG008 KN541922.1_FG003 KN542158.1_FG001
KN539263.1_FG009 KN538912.1_FG012 KN538726.1_FG002 KN539501.1_FG001 KN540949.1_FG002 KN539443.1_FG008 KN538714.1_FG040 KN539360.1_FG014 KN538718.1_FG015 KN540116.1_FG005 KN538953.1_FG006 KN538950.1_FG009 KN539123.1_FG005 KN539022.1_FG009 KN538784.1_FG012
